heme b biosynthesis I (aerobic)

Organism: Boechera stricta
Source: BstrictaCyc enzyme list, placed on PMN pathways by enzyme name (computationally predicted pathway/genome database)

Reactions in order:
1. uroporphyrinogen-III + 4 H+ => coproporphyrinogen III + 4 CO2 (EC 4.1.1.37; UROGENDECARBOX-RXN)
   enzyme: uroporphyrinogen decarboxylase, encoded by Bostr.28625s0214, Bostr.23794s0010
2. coproporphyrinogen III + dioxygen + 2 H+ => protoporphyrinogen IX + 2 CO2 + 2 H2O (EC 1.3.3.3; RXN0-1461)
   enzyme: coproporphyrinogen III oxidase, encoded by Bostr.2983s0121, Bostr.26675s0404
3. protoporphyrinogen IX + 3 dioxygen => protoporphyrin IX + 3 hydrogen peroxide (EC 1.3.3.4; PROTOPORGENOXI-RXN)
   enzyme: protoporphyrinogen oxidase, encoded by Bostr.4825s0006, Bostr.2902s0158
4. protoporphyrin IX + Fe2+ => protoheme + 2 H+ (EC 4.98.1.1; PROTOHEMEFERROCHELAT-RXN; location: periplasm (sensu Gram-negative Bacteria), cytosol)
   enzyme: ferrochelatase, encoded by Bostr.24513s0200, Bostr.29827s0216

Genes (8): Bostr.28625s0214, Bostr.23794s0010, Bostr.2983s0121, Bostr.26675s0404, Bostr.4825s0006, Bostr.2902s0158, Bostr.24513s0200, Bostr.29827s0216

Identifier: HEME-BIOSYNTHESIS-II
Pathway class: Heme b Biosynthesis
Part of: superpathay of heme b biosynthesis from glutamate
Linked pathways: heme b -> protoheme + (2E,6E)-farnesyl diphosphate + H2O => ferroheme o + diphosphate; uroporphyrinogen-III -> tetrapyrrole biosynthesis I (from glutamate)
Evidence in the reference record: experimental

Summary (from the reference record of this pathway):
General background: Heme (protoheme, heme b) is an iron-containing prosthetic group found in many essential proteins including cytochromes and heme-containing globins. It is a porphyrin member of the cyclic tetrapyrroles. It is biosynthesized as protoheme, but different derivatives of protoheme can be formed that differ in modifications to the porphyrin ring, including how it is bound to the protein, such as for instance in heme o or heme d. The protoheme biosynthetic pathway shown here for plants is generally found in archae and some bacteria (including ECOLI) [PMID 13680202] [PMID 12177321] [PMID 16093570]. In all these organisms the tetrapyrrole biosynthesis pathway starts with glutamate (see tetrapyrrole biosynthesis I (from glutamate)). Plants biosynthesize heme and compounds derived from heme via glutamate for various biological functions such as photosynthetic and respiratory cytochromes (energy transduction), oxidases (catalase, peroxidase) employed for scavenging reactive oxygen species (ROS), hemoglobin including leghemoglobin (oxygen homeostasis) and cytochrome P450 for the production of specialized (secondary) metabolites [PMID 17416636]. There is a similar pathway for the biosynthesis of heme in E.coli and several other species of bacteria. However, it includes an enzyme, anaerobic coproporphyrinogen III oxidase (EC 1.3.99.22), that can catalyze the transition from coproporphyrinogen III to protoporphyrinogen IX without the need for molecular oxygen. This enzyme is found in many bacteria, but does not appear to be present in archaea or eukarya (the only reference for the enzyme in a eukaryote is in the organism Tetrahymena thermophila, but this finding is based on sequence analysis alone, and has not been verified biochemically) [PMID 12114526]. About the pathway: There are several branchpoints along the way from glutamate to heme that give rise to various other essential, structural related compounds of heme. One branch point at uroporphyrinogen-III leads to biosynthesis of siroheme (see siroheme biosynthesis), a heme-like prosthetic group that is found in only two but indispensable plant enzymes, sulfite and nitrite reductases [PMID 9006913]. A second branch point at protoporphyrin IX leads to biosynthesis of chlorophyll in plants (see 3,8-divinyl-chlorophyllide a biosynthesis I (aerobic, light-dependent)) and bacteriochlorophyll in photosynthetic bacteria. Two enzymes at that branchpoint, i.e. ferrochelatase [PMID 17416636] and Mg-chelatase decide whether protoporphyrin IX is channeled towards Mg-containing chlorophyllides or Fe-containing hemes. The two ferrochelatases (FC1 and FC2) found in Arabidopsis thaliana have been identified and characterized. The difference in expression pattern and localization between the two ferrochelatases has been interpreted as a division of the corresponding function. FC1 has been shown to be co-expressed with the entry enzyme of the tetrapyrrole biosynthesis I (from glutamate), i.e. glutamyl-tRNA reductase (HEMA2) and is involved under normal conditions in heme biosynthesis in non-photosynthetic tissues. However, under oxidative stress, FC1 together with HEMA2 is induced in photosynthetic tissues and contributes to heme supply for defensive hemoproteins such as cytochrome P450's. The other cooperative pair, i.e. FC2 and HEMA1 is involved under normal conditions in heme biosynthesis in photosynthetic tissues [PMID 17416636]. Two more enzymes involved in the heme biosynthesis have been characterized in Arabidopsis thaliana so far. Coproporphyrinogen III oxidase, which forms protoporphyrinogen IX by oxidative decarboxylation and protoporphyrinogen oxidase generating protoporphyrin IX the aforementioned branchpoint compound of the pathway [PMID 8982084].
